Bifidobacterium pseudolongum UMB-MBP-01
=======================================

Carbohydrate-active enzymes of this genome, by CAZy family (locus or protein name [GenBank protein]).
Taxonomy ID: 1694
Lineage: cellular organisms; Bacteria; Bacillati; Actinomycetota; Actinomycetes; Bifidobacteriales; Bifidobacteriaceae; Bifidobacterium
Glycoside Hydrolases (GH) in 41 proteins; GlycosylTransferases (GT) in 32 proteins; Carbohydrate Esterases (CE) in 5 proteins; Carbohydrate-Binding Modules (CBM) in 15 proteins

GH1 (1): BPSOL_0130 [ASW23821.1]
GH2 (3): BPSOL_0134 [ASW23786.1]; BPSOL_1262 (LacZ) [ASW24926.1]; BPSOL_0253 [ASW23977.1]
GH3 (3): BPSOL_1661 [ASW24196.1]; BPSOL_1100 (fragment) [ASW24369.1]; BPSOL_1678 [ASW23600.1]
GH13 (7): BPSOL_1531 (Glge1) [ASW24665.1]; BPSOL_1716 (MalL) [ASW24469.1]; BPSOL_1698 [ASW23829.1]; BPSOL_0974 (fragment) [ASW23987.1]; BPSOL_0119 (GtfA) [ASW24530.1]; BPSOL_0992 [ASW23496.1]; BPSOL_1691 [ASW24688.1]
GH13+CBM25 (2): BPSOL_0046 [ASW23620.1]; BPSOL_1498 [ASW24909.1]
GH13+CBM26+CBM25 (1): BPSOL_1500 [ASW24731.1]
GH13+CBM41+CBM41+CBM48+GH13 (1): BPSOL_0975 [ASW24222.1]
GH13+CBM74+CBM25 (1): BPSOL_1499 [ASW24745.1]
GH23 (1): BPSOL_1585 [ASW23553.1]
GH29 (1): BPSOL_1662 [ASW23680.1]
GH30 (1): BPSOL_0610 [ASW23403.1]
GH31 (2): BPSOL_1669 [ASW24636.1]; BPSOL_1660 [ASW24092.1]
GH32 (1): BPSOL_1312 [ASW24147.1]
GH36 (4): BPSOL_1722 [ASW24133.1]; BPSOL_1717 [ASW23415.1]; BPSOL_1646 [ASW23251.1]; BPSOL_0139 [ASW23531.1]
GH42 (1): BPSOL_1659 (BgaP) [ASW23240.1]
GH43 (1): BPSOL_0528 [ASW24482.1]
GH43+CBM91 (2): BPSOL_0538 (fragment) [ASW24736.1]; BPSOL_0535 (XynB) [ASW23510.1]
GH51 (1): BPSOL_0060 (AbfA) [ASW24792.1]
GH77 (2): BPSOL_1692 [ASW24653.1]; BPSOL_0384 [ASW24543.1]
GH94 (1): BPSOL_0141 (CbP) [ASW23587.1]
GT2 (14): BPSOL_1465 [ASW23307.1]; BPSOL_1629 [ASW23760.1]; BPSOL_1468 [ASW23936.1]; BPSOL_1627 [ASW23419.1]; BPSOL_1634 [ASW24041.1]; BPSOL_1626 [ASW24804.1]; BPSOL_0511 [ASW23846.1]; BPSOL_0509 [ASW23754.1]; BPSOL_1630 (fragment) [ASW24174.1]; BPSOL_1497 (fragment) [ASW24824.1]; BPSOL_1437 [ASW24130.1]; BPSOL_1460 [ASW24476.1]; BPSOL_1463 [ASW24387.1]; BPSOL_1462 [ASW24275.1]
GT4 (3): BPSOL_1177 [ASW23301.1]; BPSOL_0868 [ASW23981.1]; BPSOL_0657 [ASW24644.1]
GT14 (2): BPSOL_1494 [ASW24813.1]; BPSOL_1488 [ASW23551.1]
GT28 (1): BPSOL_1267 (MurG) [ASW24322.1]
GT35 (1): BPSOL_0075 (GlgP) [ASW24613.1]
GT39 (1): BPSOL_1655 [ASW24379.1]
GT51 (2): BPSOL_0202 [ASW24416.1]; BPSOL_1440 [ASW23906.1]
GT111 (3): BPSOL_1464 [ASW23277.1]; BPSOL_1487 (fragment) [ASW23664.1]; BPSOL_1490 (fragment) [ASW24787.1]
GT119 (2): BPSOL_1268 [ASW23948.1]; BPSOL_0087 [ASW23971.1]
GTnc (3): BPSOL_1461 [ASW23295.1]; BPSOL_1035 [ASW24715.1]; BPSOL_1495 [ASW23526.1]
CE2 (1): BPSOL_0129 [ASW24775.1]
CE4 (2): BPSOL_0153 [ASW24737.1]; BPSOL_0113 [ASW23332.1]
CE20 (1): BPSOL_0536 [ASW23726.1]
CEnc (1): BPSOL_0494 [ASW23299.1]
CBM48+GH13 (4): BPSOL_1687 [ASW23955.1]; BPSOL_1007 [ASW23245.1]; BPSOL_1028 (GlgB) [ASW23515.1]; BPSOL_0389 [ASW23651.1]
CBM50 (1): BPSOL_1280 [ASW24729.1]